EMBL GEMs Legionella fallonii LLAP 10: 4 hydroxyphenylacetate catabolism
Organism: Legionella fallonii LLAP 10
5 reactions and 2 genes.
The model file names no subsystems; reactions are grouped by the subsystem or pathway that their identifiers have in BiGG, VMH, KEGG or MetaCyc, so a group may be only a fragment of its pathway.

1. 4 hydroxyphenylacetate 3 monooxygenase FADH2, EC 1.14.14.9
   FADH2 + O2 + 4-Hydroxyphenylacetate => FAD + H2O + 3-4-Dihydroxyphenylacetate  (cytosol)
   Genes: WP_045095002.1

2. 3 4 dihydroxyphenylacetate 2 3 dioxygenase, EC 1.13.11.15
   O2 + 3-4-Dihydroxyphenylacetate => H+ + 2-Hydroxy-5-carboxymethylmuconate-Semialdehyde  (cytosol)

3. 5 carboxy 2 oxohept 3 enedioate decarboxylation
   H+ + 5-Carboxy-2-oxohept-3-enedioate => CO2 + 2-Hydroxyhepta-2-4-dienedioate  (cytosol)
   Genes: WP_045096592.1

4. 2hh24dd hydratase
   H2O + 2-Hydroxyhepta-2-4-dienedioate => 4-Hydroxy-2-ketopimelate  (cytosol)

5. 4h2kpi Lyase, EC 4.1.2.52
   4-Hydroxy-2-ketopimelate => Pyruvate + Succinic semialdehyde  (cytosol)

Genes: WP_045095002.1, WP_045096592.1